Organism: Streptomyces adustus. Proteins placed by automatic annotation (unreviewed entries).

Sub-pathway: UMP from uracil
Step 1 of 1: uracil phosphoribosyltransferase (EC 2.4.2.9). Genes: upp (FNH09_33320, A0A5N8VL06)
  UMP + diphosphate = 5-phospho-alpha-D-ribose 1-diphosphate + uracil [RHEA:13017]

Pathway: UMP biosynthesis via salvage pathway (pyrimidine metabolism) in Streptomyces adustus.
